phosphatidylcholine acyl editing

Organism: Prunus avium
Source: SweetcherryCyc enzyme list, placed on PMN pathways by enzyme name (computationally predicted pathway/genome database)

Identifier: PWY-6803
Pathway class: Fatty Acid and Lipid Biosynthesis
Linked pathways: a long-chain fatty acyl-CoA -> diacylglycerol and triacylglycerol biosynthesis; an acyl-CoA -> diacylglycerol and triacylglycerol biosynthesis
Evidence in the reference record: computational

Summary (from the reference record of this pathway):
Triacyglycerols (TAG) from vegetable oils are a major source of essential fatty acids in human diet, namely polyunsaturated fatty acids (PUFA) linoleate (18:2) and linolenate (18:3). In oilseeds, TAG is synthesized via the Kennedy pathway, where the precursor diacylglycerol (DAG) is de novo synthesized from glycerol-3-phosphate. In addition to the Kennedy pathway, there are several other paths supplying DAG for TAG biosynthesis during seed development in plants [PMID 19329563]. They involve a reverse activity of CDP-choline:1,2-diacylglycerol cholinephosphotransferas, and/or a novel enzyme phosphatidylcholine:diacylglycerol cholinephosphotransferase. Since further desaturation of 18:1 to form 18:2 and 18:3 occurs mainly in phosphatidylcholine (PC), these alternative paths can provide PC-derived DAG species which are enriched in PUFA for TAG synthesis. Further more, an acyl editing (acyl exchange) mechanism also exists that can further enrich PUFA in oilseed TAG [PMID 19329563]. Acyl exchange between acyl-CoA and PC has been detected in a number of plant species including microsomal preparations of developing safflower cotyledons [PMID 6497849] and developing soybean embryos [PMID 19329563]. Further experiments are required to reveal whether a reverse activity of acyl-CoA:lysophosphatidylcholine acyltransferase (LPCAT, 2.3.1.23) or a phospholipase A (3.1.1.4, 3.1.1.32), or both are involved in acyl-CoA and lysophosphatidylcholine generation [PMID 19329563]. In either case, PC-derived acyl-CoAs, which are rich in PUFA, can feed into the Kennedy pathway for TAG synthesis. Lysophosphatidylcholines can be converted back to PC to replenish the PC pool by the forward reaction of 2.3.1.23. In addition, in the forward reaction de novo synthesized acyl-CoAs can be incorporated into PC.

Steps:
1. a phosphatidylcholine + H2O => a 1-lysophosphatidylcholine + a fatty acid + H+ (EC 3.1.1.32; PHOSPHOLIPASE-A1-RXN)
   enzyme: phospholipase A1, encoded by PAV_SC0000638.1_G540.1.BR, PAV_SC0000652.1_G540.1.MK, PAV_SC0000067.1_G140.1.MK, PAV_SC0000086.1_G220.1.MK, PAV_SC0000800.1_G190.1.MK, PAV_SC0000910.1_G640.1.MK, PAV_SC0000983.1_G240.1.MK, PAV_SC0000998.1_G610.1.MK, PAV_SC0000129.1_G1690.1.MK, PAV_SC0001287.1_G010.1.MK, PAV_SC0000200.1_G210.1.MK, PAV_SC0000200.1_G280.1.MK, PAV_SC0000240.1_G240.1.MK, PAV_SC0001615.1_G030.1.MK, PAV_SC0001774.1_G010.1.MK, PAV_SC0000376.1_G780.1.MK, PAV_CO4024681.1_G010.1.BR, PAV_SC0002271.1_G060.1.MK, PAV_SC0000549.1_G1130.1.MK, PAV_SC0000549.1_G1140.1.BR, PAV_SC0000549.1_G840.1.MK, PAV_SC0002893.1_G240.1.MK, PAV_SC0003135.1_G030.1.MK, PAV_SC0000037.1_G150.1.MK
2. a phosphatidylcholine + H2O => a 2-lysophosphatidylcholine + a fatty acid + H+ (EC 3.1.1.4; PHOSPHOLIPASE-A2-RXN)
   enzyme: phosphatidylcholine sn-2 acylhydrolase, encoded by PAV_SC0000638.1_G540.1.BR, PAV_SC0000652.1_G540.1.MK, PAV_SC0000057.1_G120.1.BR, PAV_SC0006826.1_G010.1.MK, PAV_SC0000700.1_G930.1.BR, PAV_SC0000071.1_G910.1.BR, PAV_SC0000084.1_G200.1.MK, PAV_SC0000912.1_G180.1.MK, PAV_SC0000998.1_G610.1.MK, PAV_SC0000129.1_G1690.1.MK, PAV_SC0001156.1_G010.1.BR, PAV_SC0001248.1_G080.1.MK, PAV_SC0000212.1_G1470.1.MK, PAV_SC0001715.1_G030.1.MK, PAV_SC0001715.1_G050.1.BR, PAV_SC0000311.1_G470.1.BR, PAV_SC0000396.1_G660.1.MK, PAV_SC0002271.1_G060.1.MK, PAV_CO4059939.1_G010.1.BR, PAV_SC0002588.1_G070.1.BR, PAV_SC0002588.1_G090.1.BR, PAV_SC0000543.1_G230.1.MK
3. a phosphatidylcholine + coenzyme A <=> an acyl-CoA + a 2-lysophosphatidylcholine (EC 2.3.1.23; 2.3.1.23-RXN)
   enzyme: 1-acylglycerophosphocholine O-acyltransferase, encoded by PAV_SC0000671.1_G140.1.MK, PAV_SC0000113.1_G750.1.MK, PAV_SC0000355.1_G290.1.MK
   follows step 1
4. a long-chain fatty acid + coenzyme A + ATP => a long-chain fatty acyl-CoA + diphosphate + AMP (EC 6.2.1.3; RXN-7904)
   enzyme: Very long-chain acyl-CoA synthetase, encoded by PAV_SC0000700.1_G230.1.MK, PAV_SC0000754.1_G730.1.MK, PAV_SC0000091.1_G340.1.MK, PAV_SC0000157.1_G950.1.MK, PAV_SC0000195.1_G940.1.MK, PAV_SC0001830.1_G130.1.MK, PAV_SC0002344.1_G020.1.MK, PAV_SC0000480.1_G840.1.MK, PAV_SC0000491.1_G450.1.MK, PAV_SC0000002.1_G050.1.BR, PAV_SC0002960.1_G080.1.MK, PAV_SC0000572.1_G030.1.BR, PAV_SC0003169.1_G160.1.MK, PAV_SC0003292.1_G030.1.MK, PAV_SC0000599.1_G090.1.MK
   follows step 2, 1

Genes (59): PAV_SC0000638.1_G540.1.BR, PAV_SC0000652.1_G540.1.MK, PAV_SC0000067.1_G140.1.MK, PAV_SC0000086.1_G220.1.MK, PAV_SC0000800.1_G190.1.MK, PAV_SC0000910.1_G640.1.MK, PAV_SC0000983.1_G240.1.MK, PAV_SC0000998.1_G610.1.MK, PAV_SC0000129.1_G1690.1.MK, PAV_SC0001287.1_G010.1.MK, PAV_SC0000200.1_G210.1.MK, PAV_SC0000200.1_G280.1.MK, PAV_SC0000240.1_G240.1.MK, DGL, PAV_SC0001774.1_G010.1.MK, PAV_SC0000376.1_G780.1.MK, PAV_CO4024681.1_G010.1.BR, PAV_SC0002271.1_G060.1.MK, PAV_SC0000549.1_G1130.1.MK, PAV_SC0000549.1_G1140.1.BR, PLA-I{BETA]2, PAV_SC0002893.1_G240.1.MK, DLAH, DSEL, PAV_SC0000057.1_G120.1.BR, PAV_SC0006826.1_G010.1.MK, PAV_SC0000700.1_G930.1.BR, PAV_SC0000071.1_G910.1.BR, PAV_SC0000084.1_G200.1.MK, PAV_SC0000912.1_G180.1.MK, PAV_SC0001156.1_G010.1.BR, PAV_SC0001248.1_G080.1.MK, PAV_SC0000212.1_G1470.1.MK, PAV_SC0001715.1_G030.1.MK, PAV_SC0001715.1_G050.1.BR, PAV_SC0000311.1_G470.1.BR, PAV_SC0000396.1_G660.1.MK, PAV_CO4059939.1_G010.1.BR, PAV_SC0002588.1_G070.1.BR, PAV_SC0002588.1_G090.1.BR, PAV_SC0000543.1_G230.1.MK, PAV_SC0000671.1_G140.1.MK, PAV_SC0000113.1_G750.1.MK, PAV_SC0000355.1_G290.1.MK, PAV_SC0000700.1_G230.1.MK, PAV_SC0000754.1_G730.1.MK, ACOS5, LACS8, PAV_SC0000195.1_G940.1.MK, PAV_SC0001830.1_G130.1.MK, PAV_SC0002344.1_G020.1.MK, PAV_SC0000480.1_G840.1.MK, PAV_SC0000491.1_G450.1.MK, PAV_SC0000002.1_G050.1.BR, PAV_SC0002960.1_G080.1.MK, PAV_SC0000572.1_G030.1.BR, PAV_SC0003169.1_G160.1.MK, PAV_SC0003292.1_G030.1.MK, AAE3
